# Styrene degradation - Pendulispora albinea
KEGG pathway palj00643
Organism: Pendulispora albinea (Prokaryotes > Bacteria > Myxococcota > Pendulispora)
The steps and any description are KEGG's general ones. This genome's genes are matched to them by orthology.
Only part of this genome's gene assignments is listed here.
Class: Metabolism > Xenobiotics biodegradation and metabolism

Reactions
4-Maleylacetoacetate <=> 4-Fumarylacetoacetate (R03181, EC 5.2.1.2). Catalysed by maleylacetoacetate isomerase: maiA (LZC94_15980).
Acrylonitrile => Acrylamide. Acrylamide <=> Acrylonitrile + H2O (R05379, EC 4.2.1.84). Catalysed by nitrile hydratase subunit alpha: nthA (LZC94_10985).
Acrylamide => Acrylic acid. Acrylic acid + Ammonia <=> Acrylamide + H2O (R05551, EC 3.5.1.4). Catalysed by amidase: LZC94_35785.
Phenylacetonitrile => 2-Phenylacetamide. Phenylacetonitrile + H2O <=> 2-Phenylacetamide (R07854, EC 4.2.1.84). Catalysed by nitrile hydratase subunit alpha: nthA.
2-Phenylacetamide => Phenylacetic acid. 2-Phenylacetamide + H2O <=> Phenylacetic acid + Ammonia (R02540, EC 3.5.1.4). Catalysed by amidase: LZC94_35785.
Phenylacetonitrile => Phenylacetic acid. Phenylacetonitrile + 2 H2O <=> Phenylacetic acid + Ammonia (R07855, EC 3.5.5.1). Catalysed by nitrilase: LZC94_30165.
